# Vesicle trafficking > post-Golgi trafficking > clathrin coated vesicle (CCV) machinery > AP-2 cargo adaptor complex > medium subunit mu (AP2M)

Organism: Ceratophyllum demersum
Source: MapMan bin assignment (PLAZA 5.0)

Genes assigned to this bin (3):
- CDE12G0393
- CDE06G2549
- CDE11G0775

Identifier: 22.3.1.3.3
Parent bin: Vesicle trafficking > post-Golgi trafficking > clathrin coated vesicle (CCV) machinery > AP-2 cargo adaptor complex
